Organism: Zea mays
Source: MapMan bin assignment (PLAZA 5.0)

Genes assigned to this bin (1):
- LOC100191312 (Deoxyhypusine hydroxylase)

MapMan bin: Protein biosynthesis > translation elongation > eEF5 poly-P/G elongation factor activity > regulatory eEF5 hypusination > deoxyhypusine hydroxylase
Identifier: 17.5.3.2.2
Parent bin: Protein biosynthesis > translation elongation > eEF5 poly-P/G elongation factor activity > regulatory eEF5 hypusination
